2494702.15 (emmamglass/ProbioticsAndWomensHealth): Valine, leucine and isoleucine degradation
Organism: Enterobacter huaxiensis
16 reactions and 12 genes.
The model file names no subsystems; reactions are grouped by the subsystem or pathway that their identifiers have in BiGG, VMH, KEGG or MetaCyc, so a group may be only a fragment of its pathway.
Identifiers like eau:DI57_19225 are KEGG genes, often of other species, which seem to stand in for this genome's matching genes.

reaction | equation | compartment | EC | gene rule | PMID
Valine Transaminase | L-Valine + 2-Oxoglutarate <=> 3-Methyl-2-oxobutanoate + L-Glutamate | cytosol | 2.6.1.42, 2.6.1.6 | eau:DI57_19225 | -
Isoleucine Transaminase | L-Isoleucine + 2-Oxoglutarate <=> 3MOP + L-Glutamate | cytosol | 2.6.1.42 | eau:DI57_19225 | -
BRANCHED-CHAINAMINOTRANSFERLEU-RXN | L-Leucine + 2-Oxoglutarate <=> 4MOP + L-Glutamate | cytosol | 2.6.1.42, 2.6.1.6, 2.6.1.67 | eau:DI57_19225 | -
3-methyl-2-oxobutanoate dehydrogenase, 4-Methyl-2-oxopentanoate transforming | TPP + H+ + 4MOP <=> 3-Methyl-1-hydroxybutyl-TPP + CO2 | cytosol | 1.2.4.4 | sta:STHERM_c19760 | -
3-methyl-2-oxobutanoate dehydrogenase, 3-Methyl-2-oxopentanoate transforming | TPP + H+ + 3MOP <=> 2-Methyl-1-hydroxybutyl-TPP + CO2 | cytosol | 1.2.4.4 | sta:STHERM_c19760 | -
3-methyl-2-oxobutanoate dehydrogenase | TPP + H+ + 3-Methyl-2-oxobutanoate <=> CO2 + 2-Methyl-1-hydroxypropyl-TPP | cytosol | 1.2.4.4 | sta:STHERM_c19760 | -
3-methyl-2-oxobutanoate dehydrogenase, 2-Methyl-1-hydroxypropyl-ThPP transforming | 2-Methyl-1-hydroxypropyl-TPP + Lipoamide <=> TPP + S-(2-Methylpropionyl)-dihydrolipoamide | cytosol | 1.2.4.4 | sta:STHERM_c19760 | -
Isovaleryl-Coa Dehydrogenase | Isovaleryl-CoA + FAD <=> Dimethylacryloyl-CoA + FADH2 | cytosol | 1.3.8.4, 1.3.99.10, 1.3.99.3 | dih:G7047_04055 | -
Enoyl-Coa Hydratase, 3-Hydroxyisovaleryl-Coa Forming | H2O + Dimethylacryloyl-CoA <=> 3-Hydroxyisovaleryl-CoA | cytosol | 4.2.1.17 | elg:BH714_12100 or lni:CWR52_01825 or dex:HWD60_13890 or eclz:LI64_20915 | -
Methylmalonyl-Coa Epimerase | L-methylmalonyl-CoA <=> D-methylmalonyl-CoA | cytosol | 5.1.99.1 | dku:Desku_1364 | -
(2S,3S)-3-hydroxy-2-methylbutanoyl-CoA:NAD+ oxidoreductase | 2-methyl-3-hydroxy-butyryl-CoA + NAD <=> 2-Methylacetoacetyl-CoA + NADH + H+ | cytosol | 1.1.1.178, 1.1.1.35 | elg:BH714_12100 or eclz:LI64_20915 | -
Acetyl-Coa C-Acyltransferase | CoA + 2-Methylacetoacetyl-CoA <=> Acetyl-CoA + Propionyl-CoA | cytosol | 2.3.1.16, 2.3.1.9 | echg:FY206_23410 or echg:FY206_17415 | -
(S)-3-Hydroxyisobutyryl-CoA hydro-lyase | Methacrylyl-CoA + H2O <=> (S)-3-Hydroxyisobutyryl-CoA | cytosol | 4.2.1.17 | elg:BH714_12100 or lni:CWR52_01825 or dex:HWD60_13890 or eclz:LI64_20915 | -
3-Hydroxy-2-methylpropanoate:NAD+ oxidoreductase | (2R)-3-hydroxy-2-methylpropanoate + NAD <=> (2S)-2-methyl-3-oxopropanoate + NADH + H+ | cytosol | 1.1.1.31, 1.1.1.35 | elg:BH714_12100 or bug:BC1001_3822 or eclz:LI64_20915 | -
Unsaturated Acyl-Coa Hydratase | 2-methyl-3-hydroxy-butyryl-CoA <=> Tiglyl-CoA + H2O | cytosol | 4.2.1.17 | elg:BH714_12100 or lni:CWR52_01825 or dex:HWD60_13890 or eclz:LI64_20915 | -
(S)-Methylmalonate semialdehyde:NAD+ oxidoreductase | 3-Oxo-2-methylpropanoate + H2O + NAD <=> Methylmalonate + NADH + 2 H+ | cytosol | 1.2.1.3 | eau:DI57_15715 | -